Organism: [Clostridium] ultunense Esp. Proteins placed by automatic annotation (unreviewed entries).

Sub-pathway: XMP from IMP
Step 1 of 1: IMP dehydrogenase (EC 1.1.1.205). Genes: guaB (CUESP1_1422, M1Z7U9)
  IMP + NAD(+) + H2O = XMP + NADH + H(+) [RHEA:11708]

Pathway: XMP biosynthesis via de novo pathway (purine metabolism) in [Clostridium] ultunense Esp.
